L-leucine biosynthesis in Lacrimispora xylanisolvens

Class: Amino-acid biosynthesis. Proteins placed by automatic annotation (unreviewed entries).

Sub-pathway: L-leucine from 3-methyl-2-oxobutanoate
Step 1 of 4: 2-isopropylmalate synthase (EC 2.3.3.13). Genes: leuA (BXY41_1027, A0A2S6HWD4), leuA (BXY41_101532, A0A2S6HZH9)
  3-methyl-2-oxobutanoate + acetyl-CoA + H2O = (2S)-2-isopropylmalate + CoA + H(+) [RHEA:21524]
Step 2 of 4: 3-isopropylmalate dehydratase (EC 4.2.1.33). Genes: leuD (BXY41_12131, A0A2S6HCB2), leuD (BXY41_12133, A0A2S6HCB8), leuC (BXY41_12134, A0A2S6HCE5), leuC (BXY41_12132, A0A2S6HCH6)
  (2R,3S)-3-isopropylmalate = (2S)-2-isopropylmalate [RHEA:32287]
Step 3 of 4: 3-isopropylmalate dehydrogenase (EC 1.1.1.85). Genes: leuB (BXY41_110195, A0A2S6HPL4)
  (2R,3S)-3-isopropylmalate + NAD(+) = 4-methyl-2-oxopentanoate + CO2 + NADH [RHEA:32271]
Step 4 of 4: branched-chain-amino-acid transaminase (EC 2.6.1.42). Genes: BXY41_116134 (A0A2S6HJE0)
  L-isoleucine + 2-oxoglutarate = (S)-3-methyl-2-oxopentanoate + L-glutamate [RHEA:24801]
  L-leucine + 2-oxoglutarate = 4-methyl-2-oxopentanoate + L-glutamate [RHEA:18321]
  L-valine + 2-oxoglutarate = 3-methyl-2-oxobutanoate + L-glutamate [RHEA:24813]
